# RNA biosynthesis > transcriptional regulation > C2C2 transcription factor superfamily > GATA trancription factor families > transcription factor (A/B-GATA)

Organism: Physcomitrium patens
Source: MapMan bin assignment (PLAZA 5.0)

Genes assigned to this bin (8):
LOC112295513, LOC112275248, LOC112274534, LOC112287282, LOC112273494, LOC112273541, LOC112274736, LOC112287752

Identifier: 15.5.1.3.1
Parent bin: RNA biosynthesis > transcriptional regulation > C2C2 transcription factor superfamily > GATA trancription factor families
